# Cell wall organisation > pectin > homogalacturonan > modification and degradation

Organism: Davidia involucrata
Source: MapMan bin assignment (PLAZA 5.0)

Cell wall organisation > pectin > homogalacturonan > modification and degradation > pectin methylesterase (61):
- Dinv04210
- Dinv08377
- Dinv09421
- Dinv09848
- Dinv09850
- Dinv09853
- Dinv10319
- Dinv12089
- Dinv17729
- Dinv18019
- Dinv18623
- Dinv18831
- Dinv20023
- Dinv20382
- Dinv20383
- Dinv21884
- Dinv21885
- Dinv21886
- Dinv21887
- Dinv22953
- Dinv23509
- Dinv23510
- Dinv24466
- Dinv25496
- Dinv25497
- Dinv25498
- Dinv25499
- Dinv25510
- Dinv26239
- Dinv28053
- Dinv28054
- Dinv28559
- Dinv29286
- Dinv29724
- Dinv30838
- Dinv30839
- Dinv33068
- Dinv33069
- Dinv33146
- Dinv33785
- Dinv34524
- Dinv35409
- Dinv35410
- Dinv35412
- Dinv35825
- Dinv36678
- Dinv37348
- Dinv39147
- Dinv40060
- Dinv40364
- Dinv40366
- Dinv40843
- Dinv42254
- Dinv42436
- Dinv42437
- Dinv43686
- Dinv44137
- Dinv44138
- Dinv44236
- Dinv44280
- Dinv44350

Cell wall organisation > pectin > homogalacturonan > modification and degradation > pectin methylesterase inhibitor (2):
Dinv29548 Dinv29549

Identifier: 21.3.1.2
Parent bin: Cell wall organisation > pectin > homogalacturonan
Child terms with annotated genes: Cell wall organisation > pectin > homogalacturonan > modification and degradation > pectin methylesterase (61); Cell wall organisation > pectin > homogalacturonan > modification and degradation > pectin methylesterase inhibitor (2)
